Reactions with no subsystem in Parapedobacter koreensis Jip14
Subsystem of AGORA2 Parapedobacter koreensis Jip14, a genome-scale metabolic model of Parapedobacter koreensis Jip14, version 2.01. It holds 1 reaction.

1. bio1
   0.0030965 10-Formyltetrahydrofolate + 0.0030965 2-Demethylmenaquinone 8 + 0.0030965 5-Methyltetrahydrofolate + 0.0030965 acyl carrier protein + 0.025011 Peptidoglycan polymer (n subunits) + 0.0030965 Adenosylcobalamin + 0.42793 L-alanine + 0.0030965 S-Adenosyl-L-methionine + 0.2467 L-arginine + 0.20083 L-asparagine + 0.20083 L-aspartate + 40.1102 ATP + 0.0030965 calcium(2+) + 0.0030965 Chloride + 0.010648 cardiolipin (tetraoctadecanoyl, n-C18:0) + 0.010648 cardiolipin (14-methyl-hexadecanoyl, anteiso-C17) + 0.010648 cardiolipin (15-methyl-hexadecanoyl, iso-C17) + 0.0030965 Coenzyme A + 0.0030965 Co2+ + 0.025011 core oligosaccharide lipid A + 0.084104 CTP + 0.0030965 Cu2+ + 0.076147 L-cysteine + 0.016586 dATP + 0.015456 dCTP + 0.015456 dGTP + DNA replication + 0.02504 dTDP-L-rhamnose + 0.016586 dTTP + 0.0030965 Flavin adenine dinucleotide oxidized + 0.0030965 Fe2+ + 0.0030965 Fe3+ + 0.21909 L-glutamine + 0.21909 L-glutamate + 0.50987 Glycine + 0.0030965 Reduced glutathione + 0.13541 GTP + 35.5403 Water + 0.079264 L-histidine + 0.2418 L-isoleucine + 0.0030965 potassium + 0.02504 KDO(2)-lipid IV(A) with laurate + 0.37539 L-leucine + 0.28544 L-lysine + 0.1278 L-methionine + 0.0030965 magnesium + 0.0030965 Mn2+ + 0.0030965 Menaquinone 8 + 0.0030965 Nicotinamide adenine dinucleotide + 0.0030965 Nicotinamide adenine dinucleotide phosphate + 0.010648 phosphatidylethanolamine (dioctadecanoyl, n-C18:0) + 0.010648 Phosphatidylethanolamine (14-methyl-hexadecanoyl, anteiso-C17) + 0.010648 Phosphatidylethanolamine (15-methyl-hexadecanoyl, iso-C17) + 0.010648 Phosphatidylglycerol (dioctadecanoyl, n-C18:0) + 0.010648 Phosphatidylglycerol (14-methyl-hexadecanoyl, anteiso-C17) + 0.010648 Phosphatidylglycerol (15-methyl-hexadecanoyl, iso-C17) + 0.15452 L-phenylalanine + 0.0030965 Protoheme + 0.18435 L-proline + Protein biosynthesis + 0.0030965 Putrescine + 0.0030965 Pyridoxal 5-phosphate + 0.0030965 Ubiquinone-8 + 0.0030965 Riboflavin + RNA transcription + 0.17946 L-serine + 0.0030965 Siroheme + 0.0030965 sulfate + 0.0030965 Spermidine + 0.0030965 5,6,7,8-Tetrahydrofolate + 0.0030965 Thiamine diphosphate + 0.21107 L-threonine + 0.047202 L-tryptophan + 0.12068 L-tyrosine + 0.025011 Undecaprenyl diphosphate + 0.090832 UTP + 0.35223 L-valine + 0.0030965 Zinc -> 0.025011 Peptidoglycan polymer (n-1 subunits) + 40 ADP + 0.0030965 apoprotein + Produced biomass + 0.0030965 Cobinamide + 0.0030965 5,6-Dimethylbenzimidazole + 40 proton + 39.9969 hydrogenphosphate + 0.4846 Diphosphate  (cytoplasm)